# Cell wall organisation > cutin and suberin > cuticular lipid formation > monoacylglyceryl ester monomer biosynthesis > cutin sn-glycerol-3-phosphate acyltransferase

Organism: Erigeron canadensis
Source: MapMan bin assignment (PLAZA 5.0)

Genes assigned to this bin (2):
- ECA247G1271
- ECA236G0171

Identifier: 21.9.1.5.1
Parent bin: Cell wall organisation > cutin and suberin > cuticular lipid formation > monoacylglyceryl ester monomer biosynthesis
